LPS lipid A biosynthesis in Methylobacterium oryzae CBMB20

Class: Bacterial outer membrane biogenesis. Proteins placed by automatic annotation (unreviewed entries).

Member: UDP-N-acetylglucosamine diphosphorylase (EC 2.7.7.23); glucosamine-1-phosphate N-acetyltransferase (EC 2.3.1.157). Genes: glmU (MOC_2861, A0A089NRQ9)
  N-acetyl-alpha-D-glucosamine 1-phosphate + UTP + H(+) = UDP-N-acetyl-alpha-D-glucosamine + diphosphate [RHEA:13509]
  alpha-D-glucosamine 1-phosphate + acetyl-CoA = N-acetyl-alpha-D-glucosamine 1-phosphate + CoA + H(+) [RHEA:13725]
Member: UDP-3-O-(3-hydroxymyristoyl)glucosamine N-acyltransferase (EC 2.3.1.191). Genes: lpxD (MOC_3950, A0A089NYV0)
  a UDP-3-O-[(3R)-3-hydroxyacyl]-alpha-D-glucosamine + a (3R)-hydroxyacyl-[ACP] = a UDP-2-N,3-O-bis[(3R)-3-hydroxyacyl]-alpha-D-glucosamine + holo-[ACP] + H(+) [RHEA:53836]
Member: lipid-A-disaccharide synthase (EC 2.4.1.182). Genes: lpxB (MOC_3946, A0A089NUU2)
  a lipid X + a UDP-2-N,3-O-bis[(3R)-3-hydroxyacyl]-alpha-D-glucosamine = a lipid A disaccharide + UDP + H(+) [RHEA:67828]
